Histidine biosynthesis in Thermoclostridium stercorarium sub stercorarium DSM 8532

Genome GCF_000331995.1 (Clostridia); 10 of 11 orthologous groups present.

- PrsA, Phosphoribosylpyrophosphate synthetase (COG0462; EC 2.7.6.1): CST_RS06620 (WP_015359078.1, 318 aa), CST_RS11690 (WP_015360134.1, 319 aa)
  D-ribose 5-phosphate + ATP = 5-phospho-alpha-D-ribose 1-diphosphate + AMP + H(+)
- HisG, ATP phosphoribosyltransferase (COG0040; EC 2.4.2.17): CST_RS11610 (WP_015360117.1, 214 aa)
  1-(5-phospho-beta-D-ribosyl)-ATP + diphosphate = 5-phospho-alpha-D-ribose 1-diphosphate + ATP
- HisI2, Phosphoribosyl-ATP pyrophosphohydrolase (COG0140; EC 3.6.1.31): CST_RS11510 (WP_015360100.1, 95 aa)
  1-(5-phospho-beta-D-ribosyl)-ATP + H2O = 1-(5-phospho-beta-D-ribosyl)-5'-AMP + diphosphate + H(+)
- HisI1, Phosphoribosyl-AMP cyclohydrolase (COG0139; EC 3.5.4.19): CST_RS11515 (WP_015360101.1, 113 aa)
  1-(5-phospho-beta-D-ribosyl)-5'-AMP + H2O = 1-(5-phospho-beta-D-ribosyl)-5-[(5-phospho-beta-D-ribosylamino)methylideneamino]imidazole-4-carboxamide
- HisA, Phosphoribosylformimino-5-aminoimidazole carboxamide ribonucleotide (ProFAR) isomerase (COG0106; EC 5.3.1.16): CST_RS11585 (WP_015360112.1, 239 aa)
  1-(5-phospho-beta-D-ribosyl)-5-[(5-phospho-beta-D-ribosylamino)methylideneamino]imidazole-4-carboxamide = 5-[(5-phospho-1-deoxy-D-ribulos-1-ylimino)methylamino]-1-(5-phospho-beta-D-ribosyl)imidazole-4-carboxamide
- HisF, Imidazole glycerol-phosphate, synthase subunit (COG0107; EC 4.3.2.10): CST_RS08590 (WP_015359490.1, 251 aa), CST_RS10800 (WP_015359944.1, 255 aa)
  5-[(5-phospho-1-deoxy-D-ribulos-1-ylimino)methylamino]-1-(5-phospho-beta-D-ribosyl)imidazole-4-carboxamide + L-glutamine = D-erythro-1-(imidazol-4-yl)glycerol 3-phosphate + 5-amino-1-(5-phospho-beta-D-ribosyl)imidazole-4-carboxamide + L-glutamate + H(+)
- HisH, Imidazole glycerol-phosphate synthase, glutamine amidotransferase subunit (COG0118; EC 4.3.2.10): CST_RS08585 (WP_015359489.1, 201 aa)
  5-[(5-phospho-1-deoxy-D-ribulos-1-ylimino)methylamino]-1-(5-phospho-beta-D-ribosyl)imidazole-4-carboxamide + L-glutamine = D-erythro-1-(imidazol-4-yl)glycerol 3-phosphate + 5-amino-1-(5-phospho-beta-D-ribosyl)imidazole-4-carboxamide + L-glutamate + H(+)
- HisB2, Imidazole glycerol-phosphate dehydratase (COG0131; EC 4.2.1.19): CST_RS11595 (WP_015360114.1, 195 aa)
  D-erythro-1-(imidazol-4-yl)glycerol 3-phosphate = 3-(imidazol-4-yl)-2-oxopropyl phosphate + H2O
- HIS2, Histidinol phosphatase, PHP family (COG1387; EC 3.1.3.15): CST_RS02925 (WP_015358338.1, 274 aa)
  L-histidinol phosphate + H2O = L-histidinol + phosphate
- HisD, Histidinol dehydrogenase (COG0141; EC 1.1.1.23): CST_RS11605 (WP_015360116.1, 431 aa)
  L-histidinol + 2 NAD(+) + H2O = L-histidine + 2 NADH + 3 H(+)
Not found in this genome: HisB1/GmhB (COG0241)
